Organism: Mycobacterium lacus. Proteins placed by automatic annotation (unreviewed entries).

Sub-pathway: UDP-N-acetyl-alpha-D-glucosamine from N-acetyl-alpha-D-glucosamine 1-phosphate
Step 1 of 1: UDP-N-acetylglucosamine diphosphorylase (EC 2.7.7.23); glucosamine-1-phosphate N-acetyltransferase (EC 2.3.1.157). Genes: glmU (MLAC_31350, A0A1X1XP22)
  N-acetyl-alpha-D-glucosamine 1-phosphate + UTP + H(+) = UDP-N-acetyl-alpha-D-glucosamine + diphosphate [RHEA:13509]
  alpha-D-glucosamine 1-phosphate + acetyl-CoA = N-acetyl-alpha-D-glucosamine 1-phosphate + CoA + H(+) [RHEA:13725]

Pathway: UDP-N-acetyl-alpha-D-glucosamine biosynthesis (nucleotide-sugar biosynthesis) in Mycobacterium lacus.
